D-ribose degradation in Liquorilactobacillus capillatus DSM 19910

Class: Carbohydrate metabolism. Proteins placed by automatic annotation (unreviewed entries).

Sub-pathway: D-ribose 5-phosphate from beta-D-ribopyranose
Step 2 of 2: ribokinase (EC 2.7.1.15). Genes: rbsK (FC81_GL000602, A0A0R1MCL8)
  D-ribose + ATP = D-ribose 5-phosphate + ADP + H(+) [RHEA:13697]
